Regulon: Traes_5BL_FBC7AF288 targets (part 10 of 10)
Species: Triticum aestivum
Database: PlantRegMap

Genes with the motif in their promoter, continued:
TRAES3BF003300100CFD_g, Traes_1BS_3D15A98F0, Traes_6AL_B2A99E08B, Traes_4DL_FE768E3F2, Traes_2AS_25C93FD29, Traes_2DS_2A74B044A, Traes_5DL_6493620F2, TRAES3BF114600100CFD_g, Traes_5DS_D90F8549E, Traes_2DS_EE17BA910, Traes_3AS_967BB92801, Traes_6DS_475E04221, Traes_4AS_91AE284B1, Traes_6AS_D9CFC4A66, Traes_7BL_B5574EA06, Traes_2BL_40442CE82, Traes_5DL_3CE28EBD4, Traes_2AL_5D1EF96F1, Traes_2DS_C9D964A46, TRAES3BF078900060CFD_g, EPlTAEG00000002464, Traes_6DS_EBBE8AE2A, Traes_5BL_4404AA78D, Traes_3DL_404F2F05A, TRAES3BF046100030CFD_g,
Traes_5DS_0F9E7740E, TRAES3BF088200010CFD_g, EPlTAEG00000000884, Traes_4DL_8E365AEC2, Traes_4AL_9F74E0398, Traes_1BL_031846484, Traes_2DL_15E8AFE30, Traes_7BS_368E1FE76, TRAES3BF098500030CFD_g, Traes_2BS_93D8EDA831, Traes_1AL_EAF0E6031, Traes_5DL_3C40CD1D4, Traes_4BL_C82E91F37, Traes_5DL_C055EE24F, Traes_5DL_E85FB920C, Traes_5BL_4BD0ED173, Traes_4AL_1FD268B94, Traes_1AL_B4E25B4C7, Traes_7DL_CC8F40D83, Traes_2BL_F297D6B45, TRAES3BF066600010CFD_g, Traes_5BL_F5C09FB11, Traes_7BL_CC9D25E0D, Traes_1BS_166CB2B83, Traes_7AL_CFF3BCF85,
Traes_2DL_D73690321, Traes_6DL_3E51D4306, Traes_5DL_9FDCF5E9C, TRAES3BF076700020CFD_g, Traes_2BL_5EB8EE6F2, Traes_4DS_98C24B3D0, TRAES3BF094400050CFD_g, Traes_5BL_1F38B9D05, Traes_7DL_84AA2A336, Traes_5BS_045DAA841, Traes_2DL_9C91AE665, Traes_2BL_788421D47, Traes_4BL_8BD1B62C8, Traes_6BL_E588BE3A6, Traes_5BS_D9FA09F0C, Traes_5BL_5309F1C77, Traes_5BL_95EF673E3, Traes_2BS_88286B258, Traes_6AS_710E62055, Traes_4BL_6FB96C6FD, Traes_7AS_300D88FD5, Traes_6AL_C67CDC0B6, Traes_1AL_8B398A30A, TRAES3BF044400010CFD_g, Traes_2BL_AD14FCE24,
Traes_2BL_32439B4F3, Traes_2AL_A788B2364, Traes_4DL_A58FF29C5, Traes_5DL_84C86F76D, Traes_2DS_B70314DC1, Traes_7DS_598A2EC31, Traes_4AS_42EF96A71, Traes_6DL_9E718A188, Traes_2DL_06C373049, Traes_7DS_B60A2939F, Traes_2DS_580955DCD, Traes_6DL_4BE3D1556, TRAES3BF059300010CFD_g, TRAES3BF020400010CFD_g, Traes_7BL_008C00447, TRAES3BF040700030CFD_g, Traes_1AS_AC7CAC6F3, Traes_3AS_3715C0FA8, Traes_2BL_6C8D4FFBA, Traes_5DL_76071BE38, Traes_6AL_54F860B27, Traes_1BS_7DFC91A2F, Traes_5DL_16E4E263A, TRAES3BF018900040CFD_g, Traes_3DS_56147E72B,
Traes_2BL_CA7E1239C, Traes_6AL_E9A292FCD, TRAES3BF036800190CFD_g, TRAES3BF108700060CFD_g, Traes_2BS_999491428, TRAES3BF116600030CFD_g, Traes_5BL_0CD2D0CDB, Traes_3DL_BCFF5E279, Traes_6DL_84E14AD8D, Traes_5DL_1CD573458, Traes_7BS_17B99F895, Traes_2AL_6364107F2, Traes_6DL_47C24144A, Traes_6BS_099E831C7, TRAES3BF182000010CFD_g, EPlTAEG00000009363, TRAES3BF066900030CFD_g, Traes_2AS_83019C050, Traes_2BL_09098E11D, Traes_1AL_3BAFFDF84, TRAES3BF067800150CFD_g, EPlTAEG00000008619, Traes_7DS_25B02BA46, Traes_2AL_D3D671F67, Traes_2AL_B3C7910DC,
Traes_6AL_04E62B183, Traes_2AS_C894898C0, Traes_4DL_D1F16C28F, Traes_6DS_F0FC6A475, Traes_1AS_9C7D88AFB, TRAES3BF018300010CFD_g, Traes_5BL_F24FCFA121, Traes_2AL_81B7E39E8, Traes_2AL_A5D4C703E, Traes_6DS_B99EF3F73, TRAES3BF060600150CFD_g, Traes_5DS_9C1203CB0, Traes_7AS_C4D2A06AC, TRAES3BF012700030CFD_g, Traes_7AS_757104857, Traes_4AL_C24418D23, TRAES3BF068500080CFD_g, Traes_7DL_A06D5110A, Traes_5DL_A2B66CF15, TRAES3BF011700050CFD_g, Traes_1DL_F4EED0722, TRAES3BF076000060CFD_g, Traes_5BL_2C5D43B13, TRAES3BF104200100CFD_g, Traes_2BS_95DDA9F54,
TRAES3BF151800040CFD_g, Traes_2BL_16BE5361C, Traes_4BS_30AB4C61D, Traes_4DS_CE6D217A1, Traes_5DL_FD04EBB2F, Traes_4BL_39BDB67AA, Traes_2BS_0083D53CA, Traes_2BS_80E866F57, Traes_1BL_2B5FBD5D8, Traes_1AS_8FAD6A69F, TRAES3BF042800020CFD_g, Traes_7BL_C3767CE61, TRAES3BF265300010CFD_g, Traes_4AL_62AF91841, Traes_6BL_BA8469A15, Traes_5BL_F361784D1, Traes_2BS_B17F0BCE8, Traes_3AS_45BEA87B5, Traes_1BS_493994062, Traes_2BS_4345630271, Traes_2DS_E1537CBD1, Traes_3DL_B3E83F90A, Traes_4DL_B479BC4F8, Traes_5BL_43BC70A681, Traes_6DL_F16253948,
Traes_2BS_88E9A3BB7, Traes_2DS_11E0B1A44, Traes_1AL_672A850FF, TRAES3BF144700070CFD_g, Traes_1BL_F1066854B, Traes_2AL_3808C9EC7, Traes_2AL_0525A6420, Traes_5DL_0F6643552, Traes_4AS_D9731933C, Traes_5BL_DD4C9F446, Traes_4DL_BC49257FE, Traes_2DL_1B4F5722E, Traes_2DS_795D042B8, Traes_2BS_2B879B58D, Traes_4DS_48C2D09A7, Traes_2AL_D31914DE6, Traes_5BS_92E784CCA, Traes_4AL_3FEBACE36, Traes_2AL_C529A983D, Traes_2DS_00E5C6128, Traes_7AL_71E2543AD, Traes_2AS_7AE2FEA16, Traes_7AL_4F3563535, Traes_7BL_5BDBE4D50, Traes_5DL_8B653AFEC,
Traes_6DL_B63C122DF, Traes_5BL_332E14540, Traes_6BL_76479DFE5, TRAES3BF043300010CFD_g, Traes_5BL_A2F8DBD92, TRAES3BF078300010CFD_g, Traes_2DL_10E6885D8, Traes_2BS_821123BD4, Traes_5DL_FC21CCC36, TRAES3BF048700090CFD_g, Traes_4DL_9A4FBF325, TRAES3BF093600140CFD_g, TRAES3BF084200030CFD_g, Traes_2DS_D13570D0D, Traes_5BS_693478364, Traes_7BL_096916DC5, TRAES3BF044200280CFD_g, Traes_1DS_7CE0DF4B4, Traes_2BS_2349FA0BB, Traes_4AL_AE331B16C, Traes_4BL_5A9E8170F, Traes_7DS_9964AFE16, Traes_2DS_C83B7F5CF, Traes_1BL_F14523046, Traes_2BL_AB5025D19,
TRAES3BF053500140CFD_g, Traes_1BS_7666D5C68, Traes_2AL_26A5DB3CA, Traes_4BS_AE8BCD580, Traes_6DS_9789F4EBF, Traes_4BL_0089921FA, Traes_5AS_596FA51F4, TRAES3BF280300030CFD_g, EPlTAEG00000004075, TRAES3BF105800100CFD_g, Traes_4BS_48D6F717D, Traes_2DS_5390B4096, Traes_6DS_F765D4B5E, Traes_1DS_FAAF8AEB31, Traes_3AL_3E8464BCC, Traes_7AS_64AE147D1, Traes_3B_C4D3C6FBC, Traes_2DS_066867B0A1, Traes_5DL_5AC9B1908, Traes_4DS_BB9D43D20, Traes_2BL_2768AE3B1, Traes_2DL_92A656D6C, Traes_1DS_EEBA94F4D, Traes_4AL_F814B02F1, Traes_4AS_296775EE4,
TRAES3BF091000020CFD_g, Traes_1AL_928B9DEB9, Traes_7DL_916158863, Traes_4BL_1B42FE023, Traes_4BS_17B59D7B7, Traes_4BS_E2C224610, Traes_4AL_211214EDB, Traes_2AL_A22D94DE0, Traes_2AL_6A9A5F1CE, TRAES3BF261600040CFD_g, TRAES3BF169000050CFD_g, Traes_5BL_6F6DB0191, TRAES3BF025200040CFD_g, TRAES3BF050900050CFD_g, Traes_2BL_53636F938, Traes_4BS_9928BD91A, Traes_4BS_357C0D12B, Traes_2AL_688285871, Traes_5BL_3D2A3CDD6, Traes_4BL_14B42DE50, Traes_2AL_993ED6D63, Traes_4AS_6DA7ECA49, Traes_5BL_6D79EDFAA, TRAES3BF010400500CFD_g, Traes_2DS_F35F6E2ED,
Traes_4BL_54FCE9100, Traes_2BS_65C9C0F08, Traes_5DL_9BB922187, Traes_2BS_F5C1FCE3C, Traes_7DL_BD4912513, Traes_2AL_2CF8D0BCE, Traes_1DS_C5434CCB9, Traes_6DL_94E418822, Traes_5BL_3A6F61F73, Traes_2DS_212281E7A, Traes_1AS_EADB6A2A0, Traes_2BL_2EEE6AEC4, Traes_7DS_A9BD8001C, TRAES3BF049800090CFD_g, Traes_2BS_DD07C2EE6, Traes_5DL_58CE88F07, Traes_7DL_CBE55F38C, Traes_2AL_628B34055, Traes_2BL_3F2E8556E, Traes_5AL_D9180D999, Traes_4BS_0C6E2EE72, Traes_5AL_C06F25761, Traes_5BL_50F3C4E53, Traes_4BS_C9DB42895, Traes_2AL_688678052,
Traes_1AL_9D3A2CA99, TRAES3BF012800070CFD_g, TRAES3BF021900090CFD_g, Traes_7AS_8D4BB7C85, Traes_7AS_8E7623358, Traes_2AL_AA4A2A57D, Traes_4BS_96BD83721, Traes_5BL_B038BE0A3, Traes_4DL_1005826D8, Traes_2BL_179D649F9, Traes_5DS_13F3E7FE2, Traes_5BS_C731E0F53, Traes_1DS_5A6BC0BDE, TRAES3BF045400020CFD_g, Traes_3B_51B846DCE, Traes_5DL_BFBF8064F, Traes_1AS_82CA57EDC, Traes_2BS_1BEC3A8D2, Traes_1BS_A4FD92A76, Traes_1AL_B8A3FE7E8, TRAES3BF060500310CFD_g, Traes_2BL_2F1F4D5B8, Traes_5AS_2C7433827, TRAES3BF017100010CFD_g, Traes_1DS_F22A3DB6A,
TRAES3BF032400020CFD_g, Traes_2DL_C1D7C8F5E, Traes_6BS_107E13F41, Traes_6DL_645F3CB95, Traes_6DL_E3F49A7F9, Traes_5BL_1FA8B5075, Traes_7BL_251987AFE, Traes_5AS_FFF407CC6, Traes_2AS_838F9275B, Traes_2AL_5BDE410D1, Traes_4BS_75D8206D0, Traes_3DL_CD4569CE9, Traes_5BS_2C1948675, TRAES3BF108200010CFD_g, Traes_7DS_201B0FA05, Traes_1AL_A23894122, Traes_2AL_736B91CC6, Traes_2BS_CD1CFEF90, Traes_1DS_75204F135, EPlTAEG00000002419, Traes_7BL_D3D359D5B, Traes_1BL_DC75B5C62, Traes_6DS_F94515540, TRAES3BF274200010CFD_TG, Traes_6DL_2BBE97178,
Traes_6AL_97FD8CDCC, TRAES3BF103000020CFD_g, TRAES3BF049800050CFD_g, Traes_1AL_78C449772, Traes_1AS_3CA8D36FB, Traes_6AL_3D8BB5A5E, Traes_2BL_7FED20CE5, Traes_3DL_8D3DB9949, Traes_5BS_9A5DEAB72, Traes_6AL_C588192F5, TRAES3BF108400020CFD_g, Traes_7DS_1ED1F2D18, Traes_1BS_8B72DE72D, Traes_4DL_E1D5796D0, Traes_5DL_17A1AF8CC, Traes_2BL_BCC83EDDC, EPlTAEG00000008987, Traes_2BS_A26F736F7, TRAES3BF136600030CFD_g, TRAES3BF040500060CFD_g, Traes_2AL_3DAD1F69F, Traes_1DL_B6A02E16B, Traes_5DL_552D892DE, TRAES3BF026000070CFD_g, Traes_2AL_6ECD0A61A,
Traes_2BS_F8B16730A, TRAES3BF109300040CFD_g, Traes_4BL_0E0F2835C, Traes_5BS_79AA85C2D, TRAES3BF013300060CFD_g, Traes_1AL_8553A6B56, TRAES3BF093200090CFD_g, Traes_1DS_570DD8F4C, TRAES3BF078000120CFD_g, Traes_5DL_BA3003BC6, TRAES3BF096800060CFD_g, Traes_2AL_C2F7A0744, TRAES3BF075800140CFD_g, Traes_7DS_0F9499EB6, Traes_1DS_6F00F008A, Traes_6AS_2C2D20C5D, Traes_2DL_D4AAE1E4C, Traes_1AL_904F85D72, Traes_1DL_EDA01D0CD, Traes_5DL_FF4344440, TRAES3BF089900030CFD_g, Traes_5AL_1FBBE234E, Traes_6AS_9AEF3F2281, Traes_3B_4E237D489, Traes_6AL_5B8A6733E,
Traes_6DS_F3BC1C2DF, Traes_4BL_8981249AA, Traes_2AL_DD01B8330, Traes_6DS_DB325C573, Traes_5BL_85E599AA7, Traes_4BL_C973C017F, Traes_2AL_BE7E04753, Traes_1DL_9B61AB2EF, Traes_5BL_14C8FE0DE, Traes_6DL_CC76E71CB, Traes_2AS_2BB773E95, Traes_7BL_A7049B8A3, Traes_2AL_3FE5DF00C, Traes_1BS_A344E8CC2, Traes_2BL_F043C0EE4, Traes_2BS_CFEB4BD92, Traes_1AL_E079441E5, TRAES3BF070800020CFD_g, Traes_3AL_40890E118, Traes_4DL_36D68F4F8, Traes_4BL_335FA152B, Traes_4DL_83C41A77C1, Traes_6DL_714C5FC00, TRAES3BF055400010CFD_g, Traes_4DL_FE55437A7,
Traes_6AS_DA278B62B1, TRAES3BF017100040CFD_g, Traes_2DL_DCEDE1CC6, Traes_2AL_656A4FB33, Traes_5DS_13C2391DC, Traes_7DL_614CB5BF3, Traes_1BL_65369F9A4, Traes_5BL_19D663FA5, Traes_2BL_D1C92ABC6, TRAES3BF274300010CFD_g, TRAES3BF048900190CFD_g, Traes_5BL_7CCD05CA6, TRAES3BF035300170CFD_g, TRAES3BF001900010CFD_TG, Traes_2BS_5732BEC8A, Traes_5DL_C3F949BDC, Traes_5BL_9BE35DEC71, Traes_5BL_53F131192, Traes_7BL_3902E0349, Traes_3B_842771C4C, TRAES3BF090100080CFD_g, Traes_1DL_F651DD820, Traes_2DL_F6F12986E, EPlTAEG00000004608, Traes_5AL_D0F5C42A0,
Traes_4DS_E10EC282A, Traes_5BL_0961614CF, EPlTAEG00000006239, Traes_6AL_B5FCB7272, Traes_1BS_7F7F9918B, Traes_4AL_BF03B5E09, Traes_4AL_4576D39A6, Traes_1AL_B4A02C47D, Traes_2AL_A0AFAC287, Traes_1DL_DA3717D9B, Traes_1BS_D4B1D6A47, TRAES3BF022700050CFD_g, Traes_1AS_738251441, TRAES3BF102900020CFD_g, Traes_2BL_5A8247D52, Traes_5AS_A37BBD8B8, Traes_7DL_7506C99BA, Traes_5BL_C2D4F19B1, TRAES3BF010200090CFD_g, Traes_5AL_6FD9AE7EB, TRAES3BF050300080CFD_g, TRAES3BF072500110CFD_g, TRAES3BF091700020CFD_g, Traes_5BS_81D0B22AE, Traes_5DL_814295E4A,
Traes_4AL_BE80FCB64, Traes_1AL_0C4569D17, Traes_4AL_BE200647B, EPlTAEG00000002741, Traes_4DS_06A5CFDBB, Traes_1AL_FC91B76B1, Traes_7AS_42927FF78, Traes_4BS_A971C000D, EPlTAEG00000004588, EPlTAEG00000006755, Traes_2DL_A58EFFDFD, Traes_7AS_3EA2B7307, Traes_2AL_027758FFE, Traes_3AL_B0CEBD0CC, Traes_2BS_A6C9026D8, Traes_7DL_8CF7CD3B2, Traes_7DL_EBF393F0D, Traes_2AS_9AE4073B0, TRAES3BF002100010CFD_ncg, Traes_1AL_37CBE96BC, Traes_2AL_2CCCF0FE5, Traes_5BS_BA0400E10, Traes_5DL_3C9B69EA2, Traes_7BS_3077BDBE5, Traes_5DL_D83789EFA,
Traes_5DL_8AF4803AF, Traes_2AL_B5CA5098F, TRAES3BF173900010CFD_g, Traes_4BS_7ADAB9E95, Traes_5DL_ED906617B, TRAES3BF066700140CFD_g, Traes_7DS_E1EE3E8A4, Traes_1AS_3E09368A5, Traes_2AL_90DC433FE, Traes_6AL_279FFF8B0, Traes_3DS_2FA5164A9, Traes_4AS_B5D20D324, Traes_2DL_6E8EAFA1D, Traes_7DL_3B8CB9B2E, Traes_1AL_A670FC1B3, Traes_4BS_5EC01BC81, Traes_2AL_12C2EA5501, Traes_2BS_CD41D9B05, Traes_1BS_B52288482, Traes_2BS_5C4874CFE, TRAES3BF082600020CFD_g, Traes_1BL_2053C08CD, TRAES3BF000900030CFD_g, Traes_4AS_CB3F89616, Traes_1BL_337760BBE,
Traes_6AL_2A1DD517B, TRAES3BF096300010CFD_g, Traes_5BS_277280744, Traes_2DS_A3DACD282, Traes_4AL_D971AF25D, Traes_7DL_32896F263, Traes_6AL_451D27E5E, Traes_1DL_3D0733EA8, Traes_1BL_C81F8EFF1, TRAES3BF019300200CFD_g, Traes_6DS_A170D5BF1, Traes_6AL_ECEBD0B92, Traes_2BL_1FAB75B0B, Traes_4DL_E496F12BB, Traes_2BL_FDE5A101F, Traes_1AL_08D8D344F, Traes_1BL_4CAB28F5F, Traes_7AS_8336BE8C1, Traes_4DL_72566DB8B, Traes_3B_31B417ECF, Traes_2AS_E6EB3AD7D, Traes_1BS_CE1804EB9, Traes_4DL_C12D27BA2, Traes_4DS_5A6407931, Traes_1BS_D2EFB1C27,
Traes_1AL_1D8244B27, Traes_2BS_163390FC4, TRAES3BF110400010CFD_g, Traes_7DL_98E97291B, Traes_4AL_A40525A54, Traes_2BL_ECEC38238, Traes_7DL_F08C3716A, Traes_4DS_5DF048775, Traes_4DL_D05A7012F, Traes_3B_8B9B2BEA1, TRAES3BF021600200CFD_g, Traes_2AS_3B0E92500, Traes_5BL_75433E1CA, Traes_7BL_FB5FAC1E8, Traes_6AL_27614BB52, Traes_5DL_D2B6DDD83, Traes_3DS_3F8BFB9F5, TRAES3BF138600020CFD_g, Traes_2BL_58B72BAF4, EPlTAEG00000000345, Traes_5DL_B9FA8B372, Traes_1BL_CC47D67B51, Traes_1DS_ADB14F6F8, Traes_1AL_4610F9934, Traes_2BS_D583D1FD6,
Traes_7DL_67A7A5859, Traes_5BL_7AE04C6B2, TRAES3BF177200030CFD_g, Traes_3AL_FB7B7D399, Traes_4DL_DA899F344, TRAES3BF098500060CFD_g, EPlTAEG00000009611, TRAES3BF054800010CFD_g, Traes_2AL_51F2353EC, Traes_2DL_0C5C34696, TRAES3BF279600060CFD_g, Traes_4AS_88AF0FDF6, Traes_6AS_626388FA8, Traes_4DL_EBBEB6B12, Traes_3AS_6948DD852, Traes_1BS_6C40DD844, Traes_5BL_EEB05697F, Traes_4DL_D1E9B5EA4, Traes_1BS_4385A88DE, Traes_6AL_CDE19196B, Traes_4AL_F445168BE, Traes_5BL_642EB7042, Traes_3B_95066D28B, Traes_3DL_4ECE85DE1, Traes_1DS_3A3B3B993,
Traes_1DL_616F3595C, Traes_2BS_05D4EF663, Traes_5DL_EBFE100B2, Traes_2DS_467C1CCA3, Traes_3AS_132C76C68, Traes_1AL_AC7E08EC1, Traes_6DS_8A0136580, Traes_2AL_CF499107F, TRAES3BF003100090CFD_g, Traes_1AS_CEF6F9D43, Traes_2AL_A09C30473, Traes_6DS_188C0F26E, Traes_5BL_1D099E868, TRAES3BF021600130CFD_g, TRAES3BF060700080CFD_g, Traes_1AL_772113B31, TRAES3BF022000010CFD_g, TRAES3BF077200090CFD_g, Traes_5DL_03E3F9C28, TRAES3BF107900020CFD_g, TRAES3BF027700240CFD_g, Traes_4DL_AE66C66AD, Traes_6AS_067073137, TRAES3BF038400040CFD_g, Traes_2DL_CAAB534EB,
Traes_6BS_C4E87D47A, Traes_4AL_3AE0F6921, Traes_2DL_B9B3770C9, Traes_2AL_55644CC39, Traes_2DL_0596955A6, Traes_7DS_7BDA0EDD6, TRAES3BF082100110CFD_g, Traes_6BL_7D78C7CEC, Traes_1AL_AA9CA2E2A, TRAES3BF102700140CFD_g, Traes_1BS_62C3FC3C7, TRAES3BF078800010CFD_g, Traes_2AS_C7813CD47, TRAES3BF090100130CFD_g, Traes_5BL_5AED7F9CC, Traes_4AS_B523232F0, TRAES3BF030900020CFD_g, Traes_4DL_A87BBFD01, Traes_5AL_AB24F2AEC, Traes_3DS_7EE05CB24, TRAES3BF098600060CFD_g, Traes_1DS_04B787525, Traes_6DL_FD0D2AD54, Traes_2DS_6CCBE2BA7, Traes_5BL_66FC7FAF1,
TRAES3BF046400030CFD_g, Traes_6AL_49B4E8A60, Traes_7AS_6A3252157, Traes_5BL_35A6B4387, Traes_1BL_121240F54, TRAES3BF044400080CFD_g, Traes_2AL_8A7050D28, Traes_5AL_7F7788FFD, Traes_7AS_41F388401, Traes_2AL_36E393772, Traes_2BL_532094CCC, TRAES3BF063600180CFD_g, Traes_6DL_CB688A0EE, Traes_6AS_0F9042D13, Traes_5BL_796951F84, Traes_5DS_23B50410D, Traes_2BL_445F5B3B7, Traes_2BL_BE106E0D7, Traes_2AL_0A0101B75, Traes_1AL_D39C4F23A, TRAES3BF084900020CFD_g, Traes_3B_C689C92F9, Traes_2AS_B1F888C12, Traes_7DL_CFEFE280C, Traes_4DL_B43F12212,
Traes_5BL_255FD7E3D, Traes_2DL_D7E590D91, Traes_5BL_3EF68006A, Traes_6BL_EF329C360, Traes_5BL_283E81228, EPlTAEG00000007078, TRAES3BF044000130CFD_g, Traes_7DL_7AA5F9B11, Traes_1BL_FDF080D1A, Traes_2BS_D7BFB050B, Traes_2AS_FC745A2EC, Traes_7BL_3E675D009, Traes_2DS_661AA2377, TRAES3BF094400110CFD_g, Traes_2BS_BC9A785AC, Traes_2BS_F84B712D7, Traes_4AS_4910E9FC01, TRAES3BF018400030CFD_g, Traes_5DS_6E33F5034, Traes_2BS_1D9B50C19, TRAES3BF026500060CFD_g, TRAES3BF072300090CFD_g, TRAES3BF019000170CFD_g, Traes_5BL_CB4EED072, Traes_5DL_4DB54FD3E,
Traes_5DS_40F684577, Traes_3B_C428D9DEC, TRAES3BF133600030CFD_g, Traes_5DL_3B3198A66, Traes_2AL_8184FCDCF, Traes_5BL_D4C544607, Traes_5BL_6A07C453D, Traes_2AL_730ED555B, Traes_1BL_FCDA1BB2D, Traes_1BL_99958334C, Traes_6AS_27DE86D331, Traes_5DS_16F2A41E2, Traes_6BL_83DE6DC09, Traes_6AS_80C96A4E51, Traes_5BL_591C2EA40, Traes_4DS_DA082A1EE, Traes_1AS_1A9A87C6A, Traes_4AS_CF611C732, TRAES3BF046100020CFD_g, Traes_2BS_582108B07, Traes_6DS_91AFBD070, Traes_6DL_C77B032AA, Traes_1BL_7E4E9C2CB, Traes_4DL_12D926DB7, TRAES3BF057600060CFD_g,
Traes_4DS_A73B50C9D, EPlTAEG00000002525, TRAES3BF273300080CFD_g, Traes_2AS_781AFB224, Traes_7AL_AA81EE544, Traes_6AS_3641B9C871, Traes_4AL_DEBD59C0C, Traes_2AL_52D3F9AF4, Traes_4BS_AD4D5EABC, Traes_4BL_56845B461, Traes_6DL_377580D50, TRAES3BF093200200CFD_g, Traes_5BL_7934DE693, Traes_4AS_BBC136415, Traes_4DS_B6DBAD859, Traes_5BL_EF31B70B6, Traes_4AS_E58FD55B5, Traes_2BL_ECE3DE61B, Traes_6BS_3D502C4FF, Traes_1BL_5EDEAEC1C, Traes_2DL_B4FE833BD, Traes_6DL_6B6883C04, Traes_7AS_C6D54DA2D, EPlTAEG00000008286, TRAES3BF046300100CFD_g,
Traes_4AL_53EED1B26, Traes_2BS_482C239EC, Traes_4DL_6B4AABE69, Traes_1AS_24B359757, Traes_4AL_B6992AAA6, Traes_1AL_E63F823D7, Traes_6AS_E57CB0DB91, Traes_4DS_7AD87200E, Traes_6AS_8A0991E1C, Traes_4AL_868344D81, Traes_2BS_EBCD10293, Traes_6AS_9AEF3F228, Traes_1BS_8355862B6, Traes_7DS_E82864396, Traes_5BL_EDB3E6AD6, Traes_7AL_04C7DF2DE, Traes_2DL_8A7982964, Traes_2DS_FCB7B6219, Traes_5DS_45B42608B, Traes_1AL_A1EA76E83, Traes_7DL_285701187, Traes_5DS_42994A0B9, Traes_2BL_4288159C3, Traes_2DS_9F0271D1E, Traes_4DL_8DB985308,
Traes_6DL_1CB111965, Traes_7DL_97E9B7A97, Traes_5BS_BAE25DEBC, Traes_5DL_D9BC56521, TRAES3BF020300070CFD_g, Traes_6AS_947012B48, TRAES3BF066200010CFD_g, Traes_4BS_CBBA8D8D1, Traes_4AL_68D48CE2F, Traes_5BL_5FEF74B20, Traes_1BS_C36502167, TRAES3BF030100130CFD_g, Traes_4AS_D5F8B2031, TRAES3BF136700050CFD_g, Traes_4AL_D173BC8C9, Traes_3B_96F7540DD, Traes_4BL_09FC713DC, Traes_5BL_4FFD338401, EPlTAEG00000006807, TRAES3BF128500050CFD_g, Traes_6BL_27A11A6C1, TRAES3BF054900050CFD_g, Traes_1BL_AE5DC5AD5, Traes_1BL_5BCCD53AE, Traes_4AL_AAEC3B435,
Traes_1DS_F0DB03FEA1, Traes_1AL_77BAF092B, Traes_6AS_776B66E46, Traes_2BL_FE99DAD2C, Traes_7DL_4E1941E5D, Traes_1AL_74EC6A79D, Traes_6AL_23DD0D962, Traes_7AS_0DBFD4657, Traes_5DL_C1BAD23DD, EPlTAEG00000003705, Traes_1DS_9256376AB, Traes_4AS_33F061045, TRAES3BF138600010CFD_g, Traes_7DL_6D797FC98, TRAES3BF091400180CFD_g, TRAES3BF127900020CFD_g, Traes_7DL_241FE0237, TRAES3BF278900020CFD_g, Traes_1AL_A1B30A10E, TRAES3BF078500050CFD_g, TRAES3BF151800030CFD_g, Traes_2BS_6C8F31D65, Traes_6AS_2AA3C8CDE, EPlTAEG00000006185, Traes_2DS_6B79F7E51,
Traes_5BL_DBB9A8546, Traes_6AL_F88D04A4D, Traes_1DS_8781D3C6C, Traes_2BL_C9AE06ABC, Traes_4DL_CA4D796B0, EPlTAEG00000009757, Traes_4BS_BD7AF055E, Traes_4AL_4905F070B, TRAES3BF041600010CFD_g, Traes_4BL_65A10E831, Traes_2DL_3B0C839E5, TRAES3BF016800080CFD_g, Traes_4BS_59715D886, Traes_1DL_6185DEC96, Traes_2BS_141C62737, TRAES3BF089400070CFD_g, Traes_2AS_B78968A63, Traes_3AL_2257408CA, Traes_4AL_C26713B33, TRAES3BF066000050CFD_g, Traes_3DS_81B8AB548, Traes_1DS_F9ADC72F6, Traes_6DS_D8300E50E, Traes_2BL_196CFF5FE, Traes_6DL_2A8470A5D,
Traes_2BL_A3228F565, TRAES3BF115000010CFD_g, TRAES3BF171500090CFD_g, Traes_4AS_A02FFA3BE, Traes_2BL_C62875A68, TRAES3BF060400070CFD_g, Traes_5BL_51DB820A1, EPlTAEG00000003667, TRAES3BF069300030CFD_g, Traes_2BL_20929BE3E, Traes_6BL_4D9C6410F, Traes_5DL_0101CDD68, Traes_6DL_D12A6B069, Traes_5BL_FC6D84B39, Traes_5BL_45A5C2D6B, Traes_2DS_CB24F4620, Traes_2DL_9B77AD80B1, Traes_2BS_01B85B617, Traes_2AS_45C985CAC, Traes_5BS_4D5915CD5, EPlTAEG00000007928, Traes_4AS_47278913B, Traes_2DS_8B6A73B45, Traes_2BL_7F24F8026, Traes_5BL_3DB4642B2,
TRAES3BF007400040CFD_g, Traes_4AL_C781BF843, Traes_5BL_F0C94BA2D, TRAES3BF271800050CFD_g, TRAES3BF019300040CFD_g, Traes_5BL_E78CD0979, Traes_6BL_CCCC75EB3, Traes_6AL_0DBCD91FC, Traes_2BL_72B6D504E, Traes_6AL_101B0B1D5, Traes_2DS_93F018C79, Traes_6DS_78871A7EA, Traes_4AS_B1E660CB61, Traes_6DL_85DFCECB1, TRAES3BF064700050CFD_g, TRAES3BF054900010CFD_g, Traes_4DL_945F075C9, Traes_5DL_537AB8CB6, Traes_2AL_C4758D6A6, TRAES3BF276100050CFD_g, Traes_5DS_369D74E05, Traes_6DS_15BC0DE00, TRAES3BF066400010CFD_g, Traes_5BL_F977DE803, Traes_6AS_920A35FA61,
Traes_2DL_BC765BC5F, Traes_1BS_328CAAF04, TRAES3BF062700010CFD_g, TRAES3BF073300040CFD_g, Traes_5BL_475012855, Traes_5AS_509D1D882, Traes_2BL_7D8F45AF6, Traes_1DL_FB514F75B, Traes_6DL_9F263A3BF, Traes_2BS_F25018815, Traes_4BS_05D2F0613, Traes_7DL_16ADD1513, Traes_4DL_CD9F2C6A5, Traes_7DS_BD8391D6E, TRAES3BF072400050CFD_g, Traes_5BL_0BE445E96, Traes_6AL_55DCB41C2, Traes_5BL_0557FABF5, Traes_5BL_0DB47CE0A, Traes_3DS_6E900F9B6, Traes_1DL_F2F5C6DD5, Traes_2DL_828315764, TRAES3BF039600010CFD_g, Traes_7DL_A79EE6AAB, Traes_6BL_7863DA66A,
TRAES3BF053000030CFD_g, Traes_6AL_31CD627F7, TRAES3BF089200040CFD_g, Traes_1AL_E202B8311, Traes_5BL_77F9DBF02, Traes_1BL_1CF463AA5, Traes_4DL_AB1FA3DCF, Traes_7DL_5B4982EE31, Traes_7DS_3008189BE, Traes_5BL_B25C017A2, Traes_4BL_B0D7BDA71, Traes_5BL_078A5DC9C1, Traes_6BL_DBB55C8E1, Traes_3B_348D235D0, TRAES3BF023000030CFD_g, Traes_4AL_F4DF89084, Traes_1AL_4575D8E0B, Traes_5BL_C37C4BB96, Traes_7AS_F627F2ED4, Traes_3B_7447D77DE, Traes_2BS_64F2FD5E21, Traes_4DL_358391ABE, Traes_2DS_E6F8B8DE0, Traes_4DL_16B57D9D8, TRAES3BF054400160CFD_g,
TRAES3BF023800070CFD_g, Traes_1AS_FDC3AF8A2, Traes_5DS_B654B6AC8, Traes_1AS_67B2BC624, Traes_1AL_C01B13948, Traes_5BS_8D0EB1F46, Traes_3AS_4962951DA, Traes_5DL_39926945A, Traes_6AS_EAC9364C7, Traes_4DL_FE62796BF, Traes_5BL_7996404C4, TRAES3BF278100040CFD_g, Traes_3AS_0945162AC, Traes_5BL_E065DEAB6, Traes_2BL_956BC67FD1, Traes_6AS_F9770B3A1, Traes_7DS_5C373D025, EPlTAEG00000009058, Traes_1BS_C7BDD1AD11, Traes_2DS_0A6BEF49D, Traes_4BS_2410AF6D9, Traes_1BS_15260E22E, Traes_6AS_6589C7385, Traes_4BS_6F5D015E1, TRAES3BF026800020CFD_g,
TRAES3BF059200050CFD_g, Traes_2DL_506CF5FDE, EPlTAEG00000006937, TRAES3BF016200050CFD_g, Traes_2DL_E71A3EA42, Traes_6DL_C957FA95D, Traes_2DL_1971382A0, Traes_5DL_F89F21E65, TRAES3BF040500070CFD_g, Traes_6DL_65F7E09D2, TRAES3BF160000020CFD_g, Traes_2DL_B4E94B557, Traes_6DL_134445958, Traes_2BS_780D3758D, Traes_6DL_2AD1249D8, Traes_2BS_B7BAC6B4F1, Traes_2BL_428BF7743, Traes_7AL_DBAE4ADC7, Traes_5BL_F30545076, Traes_7DL_9EF4354F6, EPlTAEG00000000652, Traes_6DS_F0694CB9C, Traes_5BL_7657F73D5, TRAES3BF257300010CFD_g, Traes_7BL_EDCE4E5D3,
Traes_5BL_4CC77D453, Traes_6DS_773E12B84, Traes_6DL_56442C58D, Traes_6AL_E219EECF9, Traes_2BL_AE397F2E6, Traes_7DS_529A62A3B, Traes_2BL_E96E50135, Traes_2DS_8F29418B0, Traes_7DS_6354FF359, Traes_2BL_037BE3FB7, Traes_5DL_D0C0AB67C, Traes_4BL_6260FBCD6, Traes_2DS_B6F975D58, Traes_6BL_25AA39AE9, Traes_2DL_82E346334, EPlTAEG00000002523, TRAES3BF091600090CFD_g, Traes_5DL_F91BF4EDC, Traes_5AS_26A520F9C, Traes_5BS_ACBC9FD12, Traes_6AS_6EF7B8338, TRAES3BF002700040CFD_g, Traes_4AL_D1522E0AE, Traes_5DL_2D658B603, Traes_2BS_2CA9DB5DE,
Traes_3B_2FE27D408, Traes_2DL_BC3CAFD41, TRAES3BF057900110CFD_g, Traes_1DS_964926308, Traes_3DL_CDBB45EBA, Traes_1BS_524C44EB2, TRAES3BF030300010CFD_g, Traes_7DL_AEDF6E718, Traes_2AL_D85E24BF1, Traes_2AL_CBE044E5F, Traes_2BL_36475AF6B, Traes_4BS_E69434D60, Traes_5BL_6864EDA59, Traes_7BL_66B8BCA40, Traes_4BS_EF4F939D1, Traes_4DL_8ACB43847, Traes_4DS_3410339F1, Traes_5BS_5453D6DBD, Traes_4DS_F24DCE987, Traes_2BL_868458B83, Traes_6AS_0A204AEC9, Traes_2BL_A10C65FC7, Traes_1DS_CFBBFD13B, TRAES3BF155100030CFD_g, Traes_1AS_98EA68706,
Traes_1BS_C71876BCB, Traes_6AL_E91F0B8F5, Traes_2AS_5F11D7ACF, Traes_4AS_F4DBC3784, TRAES3BF181800020CFD_g, Traes_2BL_313E25E8A, Traes_4AL_E44957DDF, Traes_1BL_352C2D68D, Traes_7DL_4717B8071, Traes_2AL_BFD8A8148, Traes_1BL_79AAA4CC6, Traes_2AL_57C9471E6, TRAES3BF110200050CFD_g, Traes_1AS_DA7EFB1F9, Traes_4AL_44A0F4086, Traes_2AL_CF5B0260E, Traes_6AL_3964EC50D, Traes_4BS_47D724CC1, Traes_7DS_A360627A7, Traes_7AL_8931B66EC, Traes_6AS_703E0C392, Traes_7AS_D9EC114FE, Traes_5BS_DCB2B616C, EPlTAEG00000009309, Traes_4AL_6BC2A5EB8,
TRAES3BF104400130CFD_g, Traes_7AS_01CE436FF, Traes_5BL_51C644371, Traes_5DS_5AB796828, Traes_2AL_7F80E700F, Traes_4BL_27330C1B8, Traes_7AL_135129885, Traes_1BS_A44C97E0F, Traes_5AS_249C78274, Traes_4DS_A8CFE32D0, Traes_2BL_271AB5F84, Traes_7DS_5B1210681, TRAES3BF100100090CFD_g, TRAES3BF091400210CFD_g, Traes_4DL_2F1AFFB8A, Traes_1BL_D3AC4481B, TRAES3BF009500070CFD_g, EPlTAEG00000000559, Traes_2AL_4A554018B, Traes_4DS_AD2883675, Traes_2BL_B8DF5016B, Traes_2BS_8FD119B13, TRAES3BF077200010CFD_g, Traes_5BL_6B0820536, Traes_5BL_03FFF4328
